Protein modification > phosphorylation > protein kinase (TLK)
Cenchrus purpureus, MapMan bin assignment (PLAZA 5.0)

Identifier: 18.4.20
Parent bin: Protein modification > phosphorylation

Genes assigned to this bin (2):
- GWHGAORA019639
- GWHGAORA050913
